One subsystem of Lelliottia_amnigena_S28_bc28_testmultiplegenomes (TheMEMOLab/SalmonMicrobialGenomeAtlas_SMGA), a genome-scale metabolic model of Lelliottia amnigena: 3 reactions and 1 gene.

1. Myo-Inositol 1-Phosphatase, EC 3.1.3.25
   Water + 1D-myo-inositol 1-phosphate(2-) => myo-inositol + hydrogenphosphate  (cytosol)
   Genes: Lelliottia_amnigena_S28_bc28__testmultiplegenomes.RAST.CDS.3592

2. Myo-Inositol 3-Phosphatase, EC 3.1.3.25
   Water + 1D-myo-inositol 3-phosphate(2-) => myo-inositol + hydrogenphosphate  (cytosol)
   Genes: Lelliottia_amnigena_S28_bc28__testmultiplegenomes.RAST.CDS.3592

3. Myo-Inositol 4-Phosphatase, EC 3.1.3.25
   Water + 1D-myo-inositol 4-phosphate(2-) => myo-inositol + hydrogenphosphate  (cytosol)
   Genes: Lelliottia_amnigena_S28_bc28__testmultiplegenomes.RAST.CDS.3592

Subsystem: Inositol phosphate metabolism